daphnetin modification

Organism: Prunus persica
Source: PpersicaCyc enzyme list, placed on PMN pathways by enzyme name (computationally predicted pathway/genome database)

Identifier: PWY-7055
Pathway class: Coumarins Biosynthesis
Linked pathways: daphnetin -> daphnin interconversion
Expected taxonomic range: Spermatophyta
Expected taxonomic range: Spermatophyta
References: PMID 18487633, 12480941, 10403826

Summary (from the reference record of this pathway):
Simple hydroxylated and methoxylated coumarins are widely distributed in plants as well as in microorganisms and animals. Contrary to that the more complex coumarins (e.g. bicoumarins) are often highly specific for certain plant families with only limited knowledge about their metabolic scope or physiological functions. Among the estimated 1000 natural occurring coumarins so far only a minority could be linked to metabolic activities in plants such as growth and development processes, or acting as peroxyl radical scavengers [PMID 12480941] and defense agents. Daphnetin (7,8-dihydroxycoumarin), the aglycone of daphnin, has been first isolated and characterized in Hydrangea macrophylla and later on shown to be present in other plant families as well (e.g. ). Daphnetin has been reported to undergo a variety of metabolic modifications. Besides position specific glycosylation in ring position 3 ([PMID 18487633]), 4 (), 7 () and 8 ( () daphnetin was also the exclusive substrate for a O-methyltransferase forming 7-hydroxy-8-methoxycoumarin (hydrangetin) ([PMID 12480941]). Interestingly, daphnetin had also been reported as a protein kinase inhibitor ([PMID 10403826]). The fact that its methoxylation modulated the kinase inhibition and as a result influenced cold acclimation and photosystem II excitation pressure in rye ([PMID 12480941]) has been discussed as a hormone-like signaling event () which has not been reported for coumarins before.

Reaction steps:
1. daphnetin + D-glucopyranose => daphnetin-8-glucoside + H2O (EC 2.4.1.-; RXN-13454)
   no enzyme is linked to this step in the database
2. UDP-α-D-glucose + daphnetin => UDP + 4-O- β -D-glucosyl-daphnetin + H+ (EC 2.4.1.126; RXN-13450)
   no enzyme is linked to this step in the database
3. S-adenosyl-L-methionine + daphnetin => S-adenosyl-L-homocysteine + 7-hydroxy-8-methoxycoumarin + H+ (EC 2.1.1.-; RXN-13448)
   no enzyme is linked to this step in the database
4. UDP-α-D-glucose + daphnetin => UDP + 3-O-β-D-glucosyl-daphnetin + H+ (EC 2.4.1.91; RXN-13452)
   enzyme: daphnetin 3-O-glucosyltransferase, encoded by Prupe.3G184400, Prupe.7G013100, Prupe.3G184600, Prupe.3G185100, Prupe.3G185000, Prupe.3G184700, Prupe.3G184900, Prupe.3G185400, Prupe.3G184800, Prupe.4G117900, Prupe.3G185200

Genes (11): Prupe.3G184400, Prupe.7G013100, Prupe.3G184600, Prupe.3G185100, Prupe.3G185000, Prupe.3G184700, Prupe.3G184900, Prupe.3G185400, Prupe.3G184800, Prupe.4G117900, Prupe.3G185200
